Organism: Eubacterium ramulus ATCC 29099. Proteins placed by automatic annotation (unreviewed entries).

Sub-pathway: (R)-pantoate from 3-methyl-2-oxobutanoate
Step 1 of 2: 3-methyl-2-oxobutanoate hydroxymethyltransferase (EC 2.1.2.11). Genes: panB (HMPREF0373_01519, U2PSA9)
  (6R)-5,10-methylene-5,6,7,8-tetrahydrofolate + 3-methyl-2-oxobutanoate + H2O = 2-dehydropantoate + (6S)-5,6,7,8-tetrahydrofolate [RHEA:11824]

Sub-pathway: beta-alanine from L-aspartate
Step 1 of 1: aspartate 1-decarboxylase (EC 4.1.1.11). Genes: panD (HMPREF0373_01517, U2PT98)
  L-aspartate + H(+) = beta-alanine + CO2 [RHEA:19497]

Sub-pathway: (R)-pantothenate from (R)-pantoate and beta-alanine
Step 1 of 1: pantoate--beta-alanine ligase (AMP-forming) (EC 6.3.2.1). Genes: panC (HMPREF0373_01518, U2P911)
  (R)-pantoate + beta-alanine + ATP = (R)-pantothenate + AMP + diphosphate + H(+) [RHEA:10912]

Pathway: (R)-pantothenate biosynthesis (cofactor biosynthesis) in Eubacterium ramulus ATCC 29099.
